A KEGG organism pathway
Organism: Weissella koreensis (Prokaryotes > Bacteria > Bacilli > Weissella)
Genes are placed on KEGG's reference pathway by orthology. The organism may not use every step.

## Reactions
* L-Asparagine => L-Aspartate. L-Asparagine + H2O <=> L-Aspartate + Ammonia (R00485, EC 3.5.1.1). Catalysed by L-asparaginase: WKK_04055.
* Glycine <=> L-Serine. 5,10-Methylenetetrahydrofolate + Glycine + H2O <=> Tetrahydrofolate + L-Serine (R00945, EC 2.1.2.1). Catalysed by glycine hydroxymethyltransferase: WKK_02910.

The pathway described above: Cyanoamino acid metabolism - Weissella koreensis
KEGG pathway wko00460
Class: Metabolism > Metabolism of other amino acids
